Organism: Aquilegia oxysepala
Source: MapMan bin assignment (PLAZA 5.0)

Genes assigned to this bin (2):
- Aqoxy3G01472
- Aqoxy5G03494

MapMan bin: Protein homeostasis > ubiquitin-proteasome system > ubiquitin-fold protein deconjugation > RUB deconjugation > COP9 signalosome complex > component CSN3
Identifier: 19.2.3.3.1.3
Parent bin: Protein homeostasis > ubiquitin-proteasome system > ubiquitin-fold protein deconjugation > RUB deconjugation > COP9 signalosome complex
